A KEGG organism pathway
Organism: Macaca thibetana thibetana (Pere David's macaque) (Eukaryotes > Animals > Mammals > Primates)
Projected from a reference pathway through KEGG orthologs, so not all of it need apply to this organism.

## Genes
- 126941022: S-phase kinase-associated protein 1-like [K03094]
- SKP1 (126956019): S-phase kinase-associated protein 1 [K03094]
- CSNK2B (126953128): casein kinase II subunit beta [K03115]
- MAX (126959765): protein max isoform X1 [K04453]
- CREBBP (126944569): CREB-binding protein isoform X1 [K04498; EC 2.3.1.48]
- EP300 (126963565): histone acetyltransferase p300 isoform X1 [K04498; EC 2.3.1.48]
- TFDP1 (126940832): transcription factor Dp-1 isoform X1 [K04683]
- 126946346: transcription factor Dp-1-like [K04683]
- HDAC2 (126952258): histone deacetylase 2 [K06067; EC 3.5.1.98]
- HDAC1 (126957492): histone deacetylase 1 [K06067; EC 3.5.1.98]
- UBE2D4 (126950183): ubiquitin-conjugating enzyme E2 D [K06689; EC 2.3.2.23]
- UBE2D3 (126955401): ubiquitin-conjugating enzyme E2 D [K06689; EC 2.3.2.23]
- 126955665: ubiquitin-conjugating enzyme E2 D [K06689; EC 2.3.2.23]
- UBE2D2 (126957338): ubiquitin-conjugating enzyme E2 D [K06689; EC 2.3.2.23]
- UBE2D1 (126962173): ubiquitin-conjugating enzyme E2 D [K06689; EC 2.3.2.23]
- BAP1 (126948655): ubiquitin carboxyl-terminal hydrolase BAP1 [K08588; EC 3.4.19.12]
- YY2 (126945250): transcription factor YY2 [K09201]
- YY1 (126958435): transcriptional repressor protein YY1 [K09201]
- E2F6 (126933790): transcription factor E2F6 isoform X1 [K09390]
- FOXK2 (126938924): LOW QUALITY PROTEIN: forkhead box protein K2 [K09404]
- FOXK1 (126950598): LOW QUALITY PROTEIN: forkhead box protein K1 [K09404]
- OGT (126946211): UDP-N-acetylglucosamine--peptide N-acetylglucosaminyltransferase 110 kDa subunit isoform X1 [K09667; EC 2.4.1.255]
- KDM2B (126930598): lysine-specific demethylase 2B isoform X1 [K10276; EC 1.14.11.27]
- KDM2A (126935329): lysine-specific demethylase 2A isoform X1 [K10276; EC 1.14.11.27]
- 126937172: E3 ubiquitin-protein ligase RING2-like [K10695; EC 2.3.2.27]
- RNF2 (126939895): E3 ubiquitin-protein ligase RING2 [K10695; EC 2.3.2.27]
- RING1 (126952770): E3 ubiquitin-protein ligase RING1 isoform X1 [K10695; EC 2.3.2.27]
- 126933204: histone-binding protein RBBP4-like [K10752]
- 126933504: histone-binding protein RBBP4-like [K10752]
- RBBP4 (126957593): histone-binding protein RBBP4 [K10752]
- EZH2 (126951580): histone-lysine N-methyltransferase EZH2 isoform X1 [K11430; EC 2.1.1.356]
- CBX2 (126939212): chromobox protein homolog 2 isoform X1 [K11451]
- CBX4 (126939194): E3 SUMO-protein ligase CBX4 [K11452; EC 2.3.2.-]
- CBX6 (126963730): chromobox protein homolog 6 isoform X1 [K11453]
- CBX7 (126963750): chromobox protein homolog 7 [K11454]
- CBX8 (126939225): chromobox protein homolog 8 [K11455]
- PHC1 (126931405): polyhomeotic-like protein 1 isoform X1 [K11456]
- PHC2 (126930067): polyhomeotic-like protein 2 isoform X1 [K11457]
- PHC3 (126947531): polyhomeotic-like protein 3 isoform X1 [K11458]
- BMI1 (126962721): polycomb complex protein BMI-1 [K11459]
- PCGF2 (126938520): polycomb group RING finger protein 2 isoform X1 [K11460]
- SCMH1 (126959411): polycomb protein SCMH1 isoform X1 [K11461]
- EED (126934906): polycomb protein EED isoform X1 [K11462]
- SUZ12 (126938979): polycomb protein SUZ12 isoform X1 [K11463]
- SCML1 (126945343): sex comb on midleg-like protein 1 isoform X1 [K11464]
- SCML2 (126945315): sex comb on midleg-like protein 2 isoform X1 [K11465]
- PHF1 (126952743): PHD finger protein 1 isoform X1 [K11467]
- YAF2 (126931318): YY1-associated factor 2 isoform X1 [K11468]
- RYBP (126948891): RING1 and YY1-binding protein [K11469]
- PCGF6 (126962763): polycomb group RING finger protein 6 isoform X1 [K11470]
- ASXL2 (126933642): putative Polycomb group protein ASXL2 isoform X1 [K11471]
- ASXL3 (126941565): putative Polycomb group protein ASXL3 isoform X1 [K11471]
- ASXL1 (126964170): polycomb group protein ASXL1 isoform X1 [K11471]
- JARID2 (126952904): protein Jumonji isoform X1 [K11478]
- AURKB (126939731): aurora kinase B isoform X1 [K11479; EC 2.7.11.1]
- MTF2 (126964185): metal-response element-binding transcription factor 2 isoform X1 [K11485]
- PHF19 (126937637): PHD finger protein 19 isoform X1 [K11486]
- PCGF1 (126933999): polycomb group RING finger protein 1 [K11487]
- PCGF3 (126954835): polycomb group RING finger protein 3 [K11488]
- PCGF5 (126963023): polycomb group RING finger protein 5 isoform X1 [K11489]
- 126932448: chromobox protein homolog 3-like [K11586]
- CBX3 (126951389): chromobox protein homolog 3 isoform X1 [K11586]
- RBBP7 (126946908): histone-binding protein RBBP7 isoform X1 [K11659]
- DCAF7 (126939553): DDB1- and CUL4-associated factor 7 [K11805]
- USP7 (126944593): ubiquitin carboxyl-terminal hydrolase 7 isoform X1 [K11838; EC 3.4.19.12]
- USP16 (126950735): ubiquitin carboxyl-terminal hydrolase 16 isoform X1 [K11844; EC 3.4.19.12]
- USP45 (126952174): ubiquitin carboxyl-terminal hydrolase 45 isoform X1 [K11844; EC 3.4.19.12]
- TEX10 (126937770): testis-expressed protein 10 [K14827]
- WDR5 (126936999): WD repeat-containing protein 5 isoform X1 [K14963]
- WDR5B (126949220): WD repeat-containing protein 5B [K14963]
- HCFC1 (126945453): host cell factor 1 isoform X1 [K14966]
- EZH1 (126938434): histone-lysine N-methyltransferase EZH1 isoform X1 [K17451; EC 2.1.1.356]
- AEBP2 (126930509): zinc finger protein AEBP2 isoform X1 [K17452]
- AUTS2 (126950292): autism susceptibility gene 2 protein isoform X1 [K23214]
- BCOR (126945275): BCL-6 corepressor isoform X1 [K23215]
- 126947223: LOW QUALITY PROTEIN: BCL-6 corepressor-like [K23215]
- MBD5 (126932905): methyl-CpG-binding domain protein 5 isoform X1 [K23219]
- MGA (126959778): MAX gene-associated protein isoform X1 [K23399]
- BCORL1 (126946775): BCL-6 corepressor-like protein 1 isoform X1 [K26199]
- FBRS (126944183): LOW QUALITY PROTEIN: probable fibrosin-1 [K26253]
- FBRSL1 (126930561): LOW QUALITY PROTEIN: fibrosin-1-like protein [K26254]
- EPOP (126938513): elongin BC and Polycomb repressive complex 2-associated protein [K26259]
- LCOR (126962062): ligand-dependent corepressor isoform X1 [K26260]
- SFMBT1 (126948782): scm-like with four MBT domains protein 1 isoform X1 [K26269]
- SFMBT2 (126962913): scm-like with four MBT domains protein 2 isoform X1 [K26269]
- MBD6 (126930366): methyl-CpG-binding domain protein 6 isoform X1 [K26585]

This pathway is Polycomb repressive complex - Macaca thibetana thibetana (Pere David's macaque).
KEGG pathway mthb03083
Class: Genetic Information Processing > Chromosome
